# Taurine and hypotaurine metabolism - Staphylococcus lutrae
KEGG pathway slz00430
Organism: Staphylococcus lutrae (Prokaryotes > Bacteria > Bacilli > Staphylococcus)
Projected from a reference pathway through KEGG orthologs, so not all of it need apply to this organism.
Class: Metabolism > Metabolism of other amino acids

## Phosphate acetyltransferase-acetate kinase pathway, acetyl-CoA => acetate (module M00579, complete in this genome)
1. Acetyl-CoA <=> Acetyl phosphate. Acetyl-CoA + Orthophosphate <=> CoA + Acetyl phosphate (R00230, EC 2.3.1.8). Catalysed by phosphate acetyltransferase: B5P37_07380.
2. Acetyl phosphate <=> Acetate. ATP + Acetate <=> ADP + Acetyl phosphate (R00315, EC 2.7.2.1). Catalysed by acetate kinase: B5P37_00835.

## Further reactions
L-Glutamate => 2-Oxoglutarate. L-Glutamate + NAD+ + H2O <=> 2-Oxoglutarate + Ammonia + NADH + H+ (R00243, EC 1.4.1.2). Catalysed by glutamate dehydrogenase: B5P37_08780.
L-Alanine <=> Pyruvate. L-Alanine + NAD+ + H2O <=> Pyruvate + Ammonia + NADH + H+ (R00396, EC 1.4.1.1). Catalysed by alanine dehydrogenase: B5P37_00825.

## Modules complete in this genome
Phosphate acetyltransferase-acetate kinase pathway, acetyl-CoA => acetate (M00579)
